L-leucine biosynthesis in Neobacillus thermocopriae

Class: Amino-acid biosynthesis. Proteins placed by automatic annotation (unreviewed entries).

Sub-pathway: L-leucine from 3-methyl-2-oxobutanoate
Step 1 of 4: 2-isopropylmalate synthase (EC 2.3.3.13). Genes: leuA (G4Z05_06435, A0A6B3TNU1)
  3-methyl-2-oxobutanoate + acetyl-CoA + H2O = (2S)-2-isopropylmalate + CoA + H(+) [RHEA:21524]
Step 2 of 4: 3-isopropylmalate dehydratase (EC 4.2.1.33). Genes: leuD (G4Z05_06420, A0A6B3TQA9), leuC (G4Z05_06425, A0A6B3TR12)
  (2R,3S)-3-isopropylmalate = (2S)-2-isopropylmalate [RHEA:32287]
Step 3 of 4: 3-isopropylmalate dehydrogenase (EC 1.1.1.85). Genes: leuB (G4Z05_06430, A0A6B3TPI2)
  (2R,3S)-3-isopropylmalate + NAD(+) = 4-methyl-2-oxopentanoate + CO2 + NADH [RHEA:32271]
Step 4 of 4: branched-chain-amino-acid transaminase (EC 2.6.1.42). Genes: ilvE (G4Z05_06460, A0A6B3TPJ4)
  L-valine + 2-oxoglutarate = 3-methyl-2-oxobutanoate + L-glutamate [RHEA:24813]
  L-isoleucine + 2-oxoglutarate = (S)-3-methyl-2-oxopentanoate + L-glutamate [RHEA:24801]
  L-leucine + 2-oxoglutarate = 4-methyl-2-oxopentanoate + L-glutamate [RHEA:18321]
